Organism: Panurus biarmicus. Proteins placed by automatic annotation (unreviewed entries).

Sub-pathway: N-formimidoyl-L-glutamate from L-histidine
Step 3 of 3: imidazolonepropionase (EC 3.5.2.7). Genes: Amdhd1 (PANBIA_R07608, A0A7K6MD83)
  4-imidazolone-5-propanoate + H2O = N-formimidoyl-L-glutamate [RHEA:23660]

Not placed at a step:
Other members. Genes: Ftcd (PANBIA_R05420, A0A7K6LZY9)

Pathway: L-histidine degradation into L-glutamate (amino-acid degradation) in Panurus biarmicus.
